Organism: Mucilaginibacter corticis. Proteins placed by automatic annotation (unreviewed entries).

Sub-pathway: L-homocysteine from S-adenosyl-L-homocysteine
Step 1 of 1: adenosylhomocysteinase (EC 3.13.2.1). Genes: ahcY (FO440_01885, A0A556MST2)
  S-adenosyl-L-homocysteine + H2O = L-homocysteine + adenosine [RHEA:21708]

Pathway: L-homocysteine biosynthesis (amino-acid biosynthesis) in Mucilaginibacter corticis.
